One subsystem of BMID000000141998_fly (Mouse-GEM), a genome-scale metabolic model of Drosophila melanogaster: 35 reactions and 48 genes.
The model file names no subsystems; reactions are grouped by the subsystem or pathway that their identifiers have in BiGG, VMH, KEGG or MetaCyc, so a group may be only a fragment of its pathway.

- H(+) + UDP + procollagen 5-(D-galactosyloxy)-L-lysine → UDP-alpha-D-galactose + a [procollagen]-5-hydroxy-L-lysine in the intracellular. 1 H(+) + 1 UDP + 1 procollagen 5-(D-galactosyloxy)-L-lysine = 1 UDP-alpha-D-galactose + 1 a [procollagen]-5-hydroxy-L-lysine (EC 2.4.1.50), encoded by Dmel_CG31915_i. KEGG: R03380
METACYC: PROCOLLAGEN-GALACTOSYLTRANSFERASE-RXN
MXNREF: MNXR59483
- H2O + CO(2) + succinate(2-) + a [procollagen]-5-hydroxy-L-lysine → 2-oxoglutarate + dioxygen + Protein lysine in the intracellular. 1 CO(2) + 1 H2O + 1 succinate(2-) + 1 a [procollagen]-5-hydroxy-L-lysine = 1 2-oxoglutarate + 1 dioxygen + 1 Protein lysine (EC 1.14.11.4), encoded by Dmel_CG6199_i. KEGG: R03376
MXNREF: MNXR59482
- H2O + NADP(+) + L-saccharopine ⇌ H(+) + NADPH + 2-oxoglutarate + L-lysinium(1+) in the intracellular. 1 H2O + 1 L-saccharopine + 1 NADP(+) = 1 H(+) + 1 2-oxoglutarate + 1 NADPH + 1 L-lysinium(1+) (EC 1.5.1.7, 1.5.1.8), encoded by Dmel_CG7144_i. BIGG: SACCD3m
BIOPATH: RXN00804
BRENDA: BR36904, BS259316
KEGG: R00716
METACYC: 1.5.1.8-RXN
MXNREF: MNXR4762
REACTOME: REACT_100482, REACT_102914, REACT_105920, REACT_106804, REACT_158872, REACT_30955, REACT_31287, REACT_75, REACT_80851, REACT_83042, REACT_83747, REACT_87804, REACT_95574, REACT_96269, REACT_96556, REACT_99197, REACT_99548
RHEA: 19373, 19374, 19375, 19376
SEED: rxn00511
UPA: UCR00716, UER00835
- L-glutamate + 5-oxopentanoate ⇌ 2-oxoglutarate + 5-aminopentanoate in the intracellular. 1 5-oxopentanoate + 1 L-glutamate = 1 2-oxoglutarate + 1 5-aminopentanoate (EC 2.6.1.48), no gene assigned. BIGG: APTNAT
BRENDA: BR47695
KEGG: R02274
METACYC: VAGL-RXN
MXNREF: MNXR30727
RHEA: 10212, 10213, 10214, 10215
SEED: rxn01631
UPA: UCR02274, UER00845
- H2O + 5-ammoniopentanamide ⇌ NH4(+) + 5-aminopentanoate in the intracellular. 1 H2O + 1 5-ammoniopentanamide = 1 NH4(+) + 1 5-aminopentanoate (EC 3.5.1.30), no gene assigned. BIGG: APENTAMAH
BRENDA: BR19244
KEGG: R02273
METACYC: 5-AMINOPENTANAMIDASE-RXN
MXNREF: MNXR739
RHEA: 15677, 15678, 15679, 15680
SEED: rxn01630
- H2O + 5-acetamidovalerate ⇌ acetate + 5-aminopentanoate in the intracellular. 1 H2O + 1 5-acetamidovalerate = 1 acetate + 1 5-aminopentanoate (EC 3.5.1.-, 3.5.1.63), no gene assigned. KEGG: R02276
METACYC: AMVAL-RXN
MXNREF: MNXR15008
SEED: rxn01632
UPA: UCR02276, UER00844
- H2O + dioxygen + L-lysinium(1+) ⇌ hydrogen peroxide + NH4(+) + 6-amino-2-oxohexanoic acid zwitterion in the intracellular. 1 H2O + 1 dioxygen + 1 L-lysinium(1+) = 1 NH4(+) + 1 hydrogen peroxide + 1 6-amino-2-oxohexanoic acid zwitterion (EC 1.4.3.14), no gene assigned. BIGG: LYSOXp
BRENDA: BR36876
KEGG: R00447
METACYC: L-LYSINE-OXIDASE-RXN
MXNREF: MNXR3351
RHEA: 14437, 14438, 14439, 14440
- H2O + H(+) + 1-piperideine-2-carboxylate ⇌ 6-amino-2-oxohexanoic acid zwitterion in the intracellular. 1 H(+) + 1 H2O + 1 1-piperideine-2-carboxylate = 1 6-amino-2-oxohexanoic acid zwitterion, no gene assigned. BIGG: AOXHEXCYCL, PPD2CSPp
BIOPATH: RXN00360
KEGG: R04175
METACYC: RXN-8172
MXNREF: MNXR732
RHEA: 31067, 31068, 31069, 31070
SEED: rxn02916
- H(+) + NADH(2-) + NH4(+) + (5S)-5-amino-3-oxohexanoic acid zwitterion ⇌ H2O + NAD(+) + (3S,5S)-3,5-diammoniohexanoate in the intracellular. 1 H(+) + 1 NADH(2-) + 1 NH4(+) + 1 (5S)-5-amino-3-oxohexanoic acid zwitterion = 1 (3S,5S)-3,5-diammoniohexanoate + 1 H2O + 1 NAD(+) (EC 1.4.1.11, 1.4.1.-), no gene assigned. BRENDA: BR36859, BS402723
KEGG: R03349
METACYC: 1.4.1.11-RXN
MXNREF: MNXR7279
RHEA: 19633, 19634, 19635, 19636
SEED: rxn02403
- (3S)-3,6-diammoniohexanoate ⇌ (3S,5S)-3,5-diammoniohexanoate in the intracellular. 1 (3S)-3,6-diammoniohexanoate = 1 (3S,5S)-3,5-diammoniohexanoate (EC 5.4.3.3), no gene assigned. BRENDA: BR27
KEGG: R03275
METACYC: BETA-LYSINE-56-AMINOMUTASE-RXN
MXNREF: MNXR6765
RHEA: 21736, 21737, 21738, 21739
SEED: rxn02344
- H2O + NAD(+) + L-saccharopine ⇌ H(+) + NADH(2-) + L-glutamate + allysine zwitterion in the intracellular. 1 H2O + 1 L-saccharopine + 1 NAD(+) = 1 H(+) + 1 NADH(2-) + 1 allysine zwitterion + 1 L-glutamate (EC 1.5.1.9), encoded by Dmel_CG7144_i. BIOPATH: RXN00657
BRENDA: BR37178, BS371070
KEGG: R02313
METACYC: 1.5.1.9-RXN
MXNREF: MNXR32776
REACTOME: REACT_101126, REACT_105621, REACT_106339, REACT_154961, REACT_2132, REACT_33639, REACT_33875, REACT_80916, REACT_82317, REACT_82532, REACT_83676, REACT_85933, REACT_88652, REACT_91669, REACT_94101, REACT_96670
RHEA: 24520, 24521, 24522, 24523
SEED: rxn01662
UPA: UCR02313, UER00836
- H2O + NAD(+) + allysine zwitterion ⇌ 2 H(+) + NADH(2-) + L-2-aminoadipate in the intracellular. 1 H2O + 1 allysine zwitterion + 1 NAD(+) = 2 H(+) + 1 NADH(2-) + 1 L-2-aminoadipate (EC 1.2.1.-, 1.2.1.31), encoded by Dmel_CG9629_i. BIGG: AASAD3, AASAD3m
BIOPATH: RXN00722
KEGG: R03102
METACYC: ALLYSINE-DEHYDROG-RXN
MXNREF: MNXR321
REACTOME: REACT_101692, REACT_110440, REACT_1540, REACT_34232, REACT_34396, REACT_77435, REACT_79544, REACT_80072, REACT_80215, REACT_80324, REACT_86291, REACT_88752, REACT_92070, REACT_92791, REACT_95793
RHEA: 12308, 12309, 12310, 12311
SEED: rxn02226
UPA: UCR03102, UER00985
- H2O + NADP(+) + allysine zwitterion ⇌ 2 H(+) + NADPH + L-2-aminoadipate in the intracellular. 1 H2O + 1 allysine zwitterion + 1 NADP(+) = 2 H(+) + 1 L-2-aminoadipate + 1 NADPH (EC 1.2.1.31), encoded by Dmel_CG9629_i. BIOPATH: RXN00188
BRENDA: BR29399, BR29399_WOP, BS369994, BS369994_WOP
KEGG: R03103
METACYC: 1.2.1.31-RXN
MXNREF: MNXR5503
RHEA: 12304, 12305, 12306, 12307
SEED: rxn02227
UPA: UCR03103, UER00986
- H(+) + NADH(2-) + crotonoyl-CoA(4-) ⇌ NAD(+) + butanoyl-CoA in the intracellular. 1 H(+) + 1 NADH(2-) + 1 crotonoyl-CoA(4-) = 1 butanoyl-CoA + 1 NAD(+) (EC 1.3.1.44, 1.3.8.1, 1.3.99.2), encoded by Dmel_CG4703_i or Dmel_CG12262_i or Dmel_CG12262_2_i or Dmel_CG17544_i or Dmel_CG3902_i or Dmel_CG4586_i or Dmel_CG5009_i or Dmel_CG5009_2_i or Dmel_CG9527_i or Dmel_CG9527_2_i or Dmel_CG9707_i or Dmel_CG9709_i. BIGG: ACOAD1
BIOPATH: RXN00780
KEGG: R01171
METACYC: RXN-12558
MXNREF: MNXR410
SEED: rxn00868
- H2O + NAD(+) + 4-trimethylammoniobutanal → 2 H(+) + NADH(2-) + 4-(trimethylammonio)butanoate in the intracellular. 1 H2O + 1 NAD(+) + 1 4-trimethylammoniobutanal = 2 H(+) + 1 NADH(2-) + 1 4-(trimethylammonio)butanoate (EC 1.2.1.3, 1.2.1.47), encoded by Dmel_CG31075_i or Dmel_CG3752_i or Dmel_CG9629_i. BIGG: TMABADH
BRENDA: BR29407, BS386152
KEGG: R03283
METACYC: 1.2.1.47-RXN
MXNREF: MNXR6959
REACTOME: REACT_102182, REACT_102594, REACT_153750, REACT_153836, REACT_156962, REACT_159170, REACT_220, REACT_32159, REACT_78707, REACT_80213, REACT_80702, REACT_99167, REACT_99233, REACT_99388
RHEA: 17985, 17986, 17987, 17988
SEED: rxn02350
- H2O + NAD(+) + 2-keto-6-acetamidocaproate ⇌ H(+) + NADH(2-) + CO(2) + 5-acetamidovalerate in the intracellular. 1 H2O + 1 2-keto-6-acetamidocaproate + 1 NAD(+) = 1 H(+) + 1 NADH(2-) + 1 CO(2) + 1 5-acetamidovalerate (EC 1.1.1.-, 1.2.4.-), no gene assigned. KEGG: R04142
METACYC: KETAMID-RXN
MXNREF: MNXR15571
SEED: rxn02893
UPA: UCR04142, UER00843
- CO(2) + succinate(2-) + carnitine → 2-oxoglutarate + dioxygen + 4-(trimethylammonio)butanoate in the intracellular. 1 CO(2) + 1 succinate(2-) + 1 carnitine = 1 2-oxoglutarate + 1 dioxygen + 1 4-(trimethylammonio)butanoate (EC 1.14.11.1), encoded by Dmel_CG10814_i or Dmel_CG4335_i or Dmel_CG5321_i. BIGG: BBHOX
BRENDA: BR40459
KEGG: R02397
MXNREF: MNXR33463
REACTOME: REACT_104520, REACT_106549, REACT_107142, REACT_114022, REACT_33758, REACT_36506, REACT_417, REACT_84897, REACT_88672, REACT_93940, REACT_95474
RHEA: 24028, 24029, 24030, 24031
- 2-oxoglutarate + N(6)-acetyl-L-lysine zwitterion ⇌ L-glutamate + 2-keto-6-acetamidocaproate in the intracellular. 1 N(6)-acetyl-L-lysine zwitterion + 1 2-oxoglutarate = 1 2-keto-6-acetamidocaproate + 1 L-glutamate (EC 2.6.1.-, 2.6.1.39, 2.6.1.65), no gene assigned. KEGG: R04029
METACYC: ACETCAPR-RXN
MXNREF: MNXR32675
SEED: rxn02830
UPA: UCR04029, UER00842
- dioxygen + L-lysinium(1+) ⇌ H2O + CO(2) + 5-ammoniopentanamide in the intracellular. 1 dioxygen + 1 L-lysinium(1+) = 1 CO(2) + 1 H2O + 1 5-ammoniopentanamide (EC 1.13.12.2), no gene assigned. BIGG: LYSMO
BRENDA: BR40522
KEGG: R00449
METACYC: LYSINE-2-MONOOXYGENASE-RXN
MXNREF: MNXR3347
RHEA: 14601, 14602, 14603, 14604
- CO(2) + crotonoyl-CoA(4-) + a reduced electron-transfer flavoprotein → glutaryl-CoA(5-) + Electron-transferring flavoprotein in the intracellular. 1 CO(2) + 1 crotonoyl-CoA(4-) + 1 a reduced electron-transfer flavoprotein = 1 Electron-transferring flavoprotein + 1 glutaryl-CoA(5-) (EC 1.3.8.6, 1.3.99.7), encoded by Dmel_CG9547_i. BRENDA: BS370970
KEGG: R02488
MXNREF: MNXR58248
- dihydrolipoylprotein + glutaryl-CoA(5-) ⇌ CoA + [Dihydrolipoyllysine-residue succinyltransferase] S-glutaryldihydrolipoyllysine in the intracellular. 1 dihydrolipoylprotein + 1 glutaryl-CoA(5-) = 1 CoA + 1 [Dihydrolipoyllysine-residue succinyltransferase] S-glutaryldihydrolipoyllysine (EC 2.3.1.61), encoded by Dmel_CG5214_i. KEGG: R02571
MXNREF: MNXR15077
- CO(2) + succinate(2-) + 3-hydroxy-N(6),N(6),N(6)-trimethyl-L-lysine zwitterion → 2-oxoglutarate + dioxygen + N(6),N(6),N(6)-trimethyl-L-lysine in the intracellular. 1 CO(2) + 1 succinate(2-) + 1 3-hydroxy-N(6),N(6),N(6)-trimethyl-L-lysine zwitterion = 1 N(6),N(6),N(6)-trimethyl-L-lysine + 1 2-oxoglutarate + 1 dioxygen (EC 1.14.11.8), encoded by MetaCyc_FBGN0038795_MONOMER_i. BIGG: TMLYSOX
BRENDA: BR586
KEGG: R03451
METACYC: TRIMETHYLLYSINE-DIOXYGENASE-RXN
MXNREF: MNXR5104
REACTOME: REACT_142591, REACT_1814, REACT_32390, REACT_33145, REACT_34450, REACT_82844, REACT_83991, REACT_96684, REACT_97381, REACT_97973, REACT_98918
RHEA: 14181, 14182, 14183, 14184
- H(+) + L-lysinium(1+) ⇌ CO(2) + cadaverine in the intracellular. 1 H(+) + 1 L-lysinium(1+) = 1 CO(2) + 1 cadaverine (EC 4.1.1.18), no gene assigned. BIGG: LYSDC
BIOPATH: RXN00827
BRENDA: BR6435
KEGG: R00462
METACYC: LYSDECARBOX-RXN
MXNREF: MNXR3346
RHEA: 22352, 22353, 22354, 22355
SEED: rxn00322
- 2 H(+) + NADH(2-) + glutarate(2-) ⇌ H2O + NAD(+) + 5-oxopentanoate in the intracellular. 2 H(+) + 1 NADH(2-) + 1 glutarate(2-) = 1 5-oxopentanoate + 1 H2O + 1 NAD(+) (EC 1.2.1.20), no gene assigned. BIGG: OXPTNDH
BRENDA: BR29392, BS189150
KEGG: R02401
METACYC: GLUTARATE-SEMIALDEHYDE-DEHYDROGENASE-RXN
MXNREF: MNXR4009
RHEA: 12064, 12065, 12066, 12067
SEED: rxn01729
UPA: UCR02401, UER00846
- crotonoyl-CoA(4-) + NH4(+) ⇌ L-3-aminobutanoyl-CoA(3-) in the intracellular. 1 NH4(+) + 1 crotonoyl-CoA(4-) = 1 L-3-aminobutanoyl-CoA(3-) (EC 4.3.1.14), no gene assigned. BRENDA: BR485
KEGG: R03030
METACYC: 4.3.1.14-RXN
MXNREF: MNXR8615
RHEA: 10056, 10057, 10058, 10059
SEED: rxn02170
- H(+) + phosphate + N(6)-acetyl-L-lysine zwitterion ⇌ L-lysinium(1+) + acetyl phosphate(2-) in the intracellular. 1 H(+) + 1 N(6)-acetyl-L-lysine zwitterion + 1 phosphate = 1 acetyl phosphate(2-) + 1 L-lysinium(1+) (EC 2.3.1.32), encoded by MetaCyc_FBGN0014340_MONOMER_i. BIOPATH: RXN00841
BRENDA: BR44032
KEGG: R01620
METACYC: LYSINE-N-ACETYLTRANSFERASE-RXN
MXNREF: MNXR5852
RHEA: 14417, 14418, 14419, 14420
SEED: rxn01186
UPA: UCR01620, UER00841
- L-lysinium(1+) ⇌ (3S)-3,6-diammoniohexanoate in the intracellular. 1 L-lysinium(1+) = 1 (3S)-3,6-diammoniohexanoate (EC 5.4.3.2), no gene assigned. BIGG: LYSAM
BRENDA: BR26
KEGG: R00461
METACYC: LYSINE-23-AMINOMUTASE-RXN
MXNREF: MNXR3345
RHEA: 19177, 19178, 19179, 19180
SEED: rxn00321
- L-lysinium(1+) ⇌ D-lysinium(1+) in the intracellular. 1 L-lysinium(1+) = 1 D-lysinium(1+) (EC 5.1.1.5, 5.1.1.9), no gene assigned. BIGG: LYSRC
BRENDA: BR173
KEGG: R00460
METACYC: LYSINE-RACEMASE-RXN
MXNREF: MNXR3352
RHEA: 22864, 22865, 22866, 22867
SEED: rxn00320
- H(+) + CoA + N(6)-acetyl-L-lysine zwitterion ⇌ acetyl-CoA(4-) + L-lysinium(1+) in the intracellular. 1 H(+) + 1 CoA + 1 N(6)-acetyl-L-lysine zwitterion = 1 acetyl-CoA(4-) + 1 L-lysinium(1+) (EC 2.3.1.-, 2.3.1.32), encoded by MetaCyc_FBGN0014340_MONOMER_i. BRENDA: BS407086
KEGG: R00454
METACYC: LYSACET-RXN
MXNREF: MNXR13629
SEED: rxn00316
- S-adenosyl-L-homocysteine + Protein N6,N6,N6-trimethyl-L-lysine → S-adenosyl-L-methionine + protein N6,N6-dimethyl-L-lysine in the intracellular. 1 S-adenosyl-L-homocysteine + 1 Protein N6,N6,N6-trimethyl-L-lysine = 1 S-adenosyl-L-methionine + 1 protein N6,N6-dimethyl-L-lysine (EC 2.1.1.43, 2.1.1.59, 2.1.1.60), encoded by Dmel_CG12196_i or Dmel_CG13363_i or Dmel_CG1716_i or Dmel_CG1716_2_i or Dmel_CG2995_i or Dmel_CG3307_i or Dmel_CG3848_i or Dmel_CG40351_i or Dmel_CG42803_i or Dmel_CG4565_i or Dmel_CG4976_i or Dmel_CG6476_i or Dmel_CG6476_2_i or Dmel_CG6476_3_i or Dmel_CG6476_4_i or Dmel_CG8651_i or Dmel_CG8887_i. BIGG: LYSMTF3n
KEGG: R04867
MXNREF: MNXR3350
SEED: rxn06805
- S-adenosyl-L-homocysteine + protein N6,N6-dimethyl-L-lysine → S-adenosyl-L-methionine + Protein N6-methyl-L-lysine in the intracellular. 1 S-adenosyl-L-homocysteine + 1 protein N6,N6-dimethyl-L-lysine = 1 S-adenosyl-L-methionine + 1 Protein N6-methyl-L-lysine (EC 2.1.1.43, 2.1.1.59, 2.1.1.60), encoded by Dmel_CG12196_i or Dmel_CG13363_i or Dmel_CG1716_i or Dmel_CG1716_2_i or Dmel_CG2995_i or Dmel_CG3307_i or Dmel_CG3848_i or Dmel_CG40351_i or Dmel_CG42803_i or Dmel_CG4565_i or Dmel_CG4976_i or Dmel_CG6476_i or Dmel_CG6476_2_i or Dmel_CG6476_3_i or Dmel_CG6476_4_i or Dmel_CG8651_i or Dmel_CG8887_i. KEGG: R04866
MXNREF: MNXR59727
SEED: rxn06804
- H(+) + S-adenosyl-L-homocysteine + Protein N6-methyl-L-lysine → S-adenosyl-L-methionine + Protein lysine in the intracellular. 1 H(+) + 1 S-adenosyl-L-homocysteine + 1 Protein N6-methyl-L-lysine = 1 S-adenosyl-L-methionine + 1 Protein lysine (EC 2.1.1.43, 2.1.1.59, 2.1.1.60), encoded by Dmel_CG12196_i or Dmel_CG13363_i or Dmel_CG1716_i or Dmel_CG1716_2_i or Dmel_CG2995_i or Dmel_CG3307_i or Dmel_CG3848_i or Dmel_CG40351_i or Dmel_CG42803_i or Dmel_CG4565_i or Dmel_CG4976_i or Dmel_CG6476_i or Dmel_CG6476_2_i or Dmel_CG6476_3_i or Dmel_CG6476_4_i or Dmel_CG8651_i or Dmel_CG8887_i. KEGG: R03875
MXNREF: MNXR59554
SEED: rxn06515
- 2 H(+) + Enzyme N6-(lipoyl)lysine + 2-oxoadipate(2-) → CO(2) + [Dihydrolipoyllysine-residue succinyltransferase] S-glutaryldihydrolipoyllysine in the intracellular. 2 H(+) + 1 2-oxoadipate(2-) + 1 Enzyme N6-(lipoyl)lysine = 1 CO(2) + 1 [Dihydrolipoyllysine-residue succinyltransferase] S-glutaryldihydrolipoyllysine (EC 1.2.4.2), encoded by Dmel_CG11661_i or Dmel_CG11661_2_i or Dmel_CG11661_3_i or Dmel_CG33791_i or Dmel_CG33791_2_i or Dmel_CG33791_3_i. KEGG: R01940
MXNREF: MNXR48472
- glycine + 4-trimethylammoniobutanal → 3-hydroxy-N(6),N(6),N(6)-trimethyl-L-lysine zwitterion in the intracellular. 1 glycine + 1 4-trimethylammoniobutanal = 1 3-hydroxy-N(6),N(6),N(6)-trimethyl-L-lysine zwitterion (EC 2.1.2.1, 4.1.2.-), no gene assigned. BIGG: GHMT3, GHMT3m
KEGG: R03284
METACYC: RXN-9896
MXNREF: MNXR2620
REACTOME: REACT_110780, REACT_1345, REACT_156734, REACT_31591, REACT_77050, REACT_86594, REACT_88214, REACT_89705, REACT_91337, REACT_91776, REACT_95280
SEED: rxn02351
- 2 H(+) + NADPH + 1-piperideine-2-carboxylate ⇌ NADP(+) + L-pipecolate in the intracellular. 2 H(+) + 1 NADPH + 1 1-piperideine-2-carboxylate = 1 NADP(+) + 1 L-pipecolate (EC 1.5.1.1, 1.5.1.21), no gene assigned. BIGG: 1PPDCRc
BIOPATH: RXN01360
BRENDA: BR36897, BS259181, BS259181_WOP
KEGG: R02203
METACYC: RXN-8166
MXNREF: MNXR22
RHEA: 12524, 12525, 12526, 12527
SEED: rxn01579

Genes: Dmel_CG7144_i, Dmel_CG10814_i, Dmel_CG4335_i, Dmel_CG5321_i, Dmel_CG12196_i, Dmel_CG13363_i, Dmel_CG1716_i, Dmel_CG1716_2_i, Dmel_CG2995_i, Dmel_CG3307_i, Dmel_CG3848_i, Dmel_CG40351_i, Dmel_CG42803_i, Dmel_CG4565_i, Dmel_CG4976_i, Dmel_CG6476_i, Dmel_CG6476_2_i, Dmel_CG6476_3_i, Dmel_CG6476_4_i, Dmel_CG8651_i, Dmel_CG8887_i, Dmel_CG31915_i, Dmel_CG6199_i, Dmel_CG9629_i, Dmel_CG11661_i, Dmel_CG11661_2_i, Dmel_CG11661_3_i, Dmel_CG33791_i, Dmel_CG33791_2_i, Dmel_CG33791_3_i, Dmel_CG9547_i, Dmel_CG31075_i, Dmel_CG3752_i, Dmel_CG5214_i, Dmel_CG4703_i, Dmel_CG12262_i, Dmel_CG12262_2_i, Dmel_CG17544_i, Dmel_CG3902_i, Dmel_CG4586_i, Dmel_CG5009_i, Dmel_CG5009_2_i, Dmel_CG9527_i, Dmel_CG9527_2_i, Dmel_CG9707_i, Dmel_CG9709_i, MetaCyc_FBGN0014340_MONOMER_i, MetaCyc_FBGN0038795_MONOMER_i

Subsystem: Lysine degradation